Wybutosine-tRNA(Phe) biosynthesis in Dorcoceras hygrometricum

Class: tRNA modification. Proteins placed by automatic annotation (unreviewed entries).

Member: tRNA 4-demethylwyosine synthase (AdoMet-dependent) (EC 4.1.3.44). Genes: F511_13663 (A0A2Z7B4I4)
  N(1)-methylguanosine(37) in tRNA(Phe) + pyruvate + S-adenosyl-L-methionine = 4-demethylwyosine(37) in tRNA(Phe) + 5'-deoxyadenosine + L-methionine + CO2 + H2O [RHEA:36347]
Member: tRNA(Phe) 7-[(3-amino-3-carboxypropyl)-4-demethylwyosine(37)-N(4)]-methyltransferase (EC 2.1.1.282); tRNA(Phe) (4-demethylwyosine(37)-C(7)) aminocarboxypropyltransferase (EC 2.5.1.114). Genes: F511_15092 (A0A2Z7BRB9)
  4-demethyl-7-[(3S)-3-amino-3-carboxypropyl]wyosine(37) in tRNA(Phe) + S-adenosyl-L-methionine = 7-[(3S)-3-amino-3-carboxypropyl]wyosine(37) in tRNA(Phe) + S-adenosyl-L-homocysteine + H(+) [RHEA:36635]
  4-demethylwyosine(37) in tRNA(Phe) + S-adenosyl-L-methionine = 4-demethyl-7-[(3S)-3-amino-3-carboxypropyl]wyosine(37) in tRNA(Phe) + S-methyl-5'-thioadenosine + H(+) [RHEA:36355]
